# Protein homeostasis > ubiquitin-proteasome system > ubiquitin-fold protein deconjugation > RUB deconjugation > COP9 signalosome complex > component CSN1

Organism: Brachypodium distachyon
Source: MapMan bin assignment (PLAZA 5.0)

Genes assigned to this bin (2):
- LOC100824022 (COP9 signalosome complex subunit 1)
- LOC100837801 (COP9 signalosome complex subunit 1)

Identifier: 19.2.3.3.1.1
Parent bin: Protein homeostasis > ubiquitin-proteasome system > ubiquitin-fold protein deconjugation > RUB deconjugation > COP9 signalosome complex
